RNA processing > organelle machinery > RNA modification > C-to-U RNA editing > RNA editing factor (ORRM)
Pisum sativum, MapMan bin assignment (PLAZA 5.0)

Identifier: 16.11.3.3.2
Parent bin: RNA processing > organelle machinery > RNA modification > C-to-U RNA editing

Genes assigned to this bin (6):
Psat4g047000, Psat7g160640, Psat2g037680, Psat6g177560, Psat5g100360, Psat3g201880
